# Vesicle trafficking > endocytic trafficking > ESCRT-mediated sorting > ESCRT-III complex > component VPS32/SNF7

Organism: Eucalyptus grandis
Source: MapMan bin assignment (PLAZA 5.0)

Genes assigned to this bin (6):
LOC104430615, LOC104436524, LOC104436527, LOC104436529, LOC104436531, LOC104437814

Identifier: 22.4.1.3.2
Parent bin: Vesicle trafficking > endocytic trafficking > ESCRT-mediated sorting > ESCRT-III complex
